Purine nucleoside salvage in Agrococcus carbonis

Class: Purine metabolism. Proteins placed by automatic annotation (unreviewed entries).

Member: purine-nucleoside phosphorylase (EC 2.4.2.1). Genes: SAMN04489719_0897 (A0A1H1M8E8)
  a purine 2'-deoxy-D-ribonucleoside + phosphate = a purine nucleobase + 2-deoxy-alpha-D-ribose 1-phosphate [RHEA:36431]
